Organism: Oryza sativa Japonica Group
Source: MapMan bin assignment (MapMan store resource 541)

Genes assigned to this bin (4):
- LOC_Os07g40320
- LOC4329905 (vesicle transport protein GOT1)
- LOC9271603 (vesicle transport protein GOT1)
- LOC4332016 (vesicle transport protein GOT1)

MapMan bin: Vesicle trafficking > anterograde trafficking > Coat protein II (COPII) coatomer machinery > regulatory protein (GOT1)
Identifier: 22.1.1.3
Parent bin: Vesicle trafficking > anterograde trafficking > Coat protein II (COPII) coatomer machinery
